Organism: Nitrincola nitratireducens. Proteins placed by automatic annotation (unreviewed entries).

Sub-pathway: L-threonine from L-aspartate
Step 1 of 5: aspartate kinase (EC 2.7.2.4). Genes: lysC (D791_00957, W9VNL9)
  L-aspartate + ATP = 4-phospho-L-aspartate + ADP [RHEA:23776]
Step 2 of 5: aspartate-semialdehyde dehydrogenase (EC 1.2.1.11). Genes: asd1 (D791_03100, W9V1E3)
  L-aspartate 4-semialdehyde + phosphate + NADP(+) = 4-phospho-L-aspartate + NADPH + H(+) [RHEA:24284]
Step 3 of 5: homoserine dehydrogenase (EC 1.1.1.3). Genes: hom (D791_03613, W9UQU9)
  L-homoserine + NAD(+) = L-aspartate 4-semialdehyde + NADH + H(+) [RHEA:15757]
Step 4 of 5: homoserine kinase (EC 2.7.1.39). Genes: thrB (D791_03305, W9VGR5)
  L-homoserine + ATP = O-phospho-L-homoserine + ADP + H(+) [RHEA:13985]
Step 5 of 5: threonine synthase (EC 4.2.3.1). Genes: thrC (D791_03612, W9UQF6)
  O-phospho-L-homoserine + H2O = L-threonine + phosphate [RHEA:10840]

Pathway: L-threonine biosynthesis (amino-acid biosynthesis) in Nitrincola nitratireducens.
